Membrane Metabolism in Methylocystis parvus OBBP
Subsystem of EMBL GEMs Methylocystis parvus OBBP, a genome-scale metabolic model of Methylocystis parvus OBBP. It holds 10 reactions.
The model file names no subsystems; reactions are grouped by the subsystem or pathway that their identifiers have in BiGG, VMH, KEGG or MetaCyc, so a group may be only a fragment of its pathway.

reaction | equation | compartment | EC | gene rule | PMID
FASm220 | 3 H+ + (S)-Methylmalonyl-CoA + 2 NADPH + Arachidic acid => CO2 + CoA + H2O + 2 NADP+ + Methyl behenic acid | cytosol | - | - | -
FASm240 | 3 H+ + (S)-Methylmalonyl-CoA + 2 NADPH + Methyl behenic acid => CO2 + CoA + H2O + 2 NADP+ + Dimethyl lignoceric acid | cytosol | - | - | -
FASm260 | 3 H+ + (S)-Methylmalonyl-CoA + 2 NADPH + Dimethyl lignoceric acid => CO2 + CoA + H2O + 2 NADP+ + Tri-methyl hexacosanoate | cytosol | - | - | -
FASm280 | 3 H+ + (S)-Methylmalonyl-CoA + 2 NADPH + Tri-methyl hexacosanoate => CO2 + CoA + H2O + 2 NADP+ + Tetra-methyl octacosanoate | cytosol | - | - | -
PDIMAS | 2 H+ + 2 Tetra-methyl octacosanoate + Phthiocerol A => 2 H2O + Phthiocerol dimycocerosate A (Mtb) | cytosol | - | - | -
ARACHTA | Acyl carrier protein + Arachidyl coenzyme A <=> CoA + Eicosanoyl-ACP (n-C20:0) | cytosol | - | - | -
PREPTHS | 14 H+ + 2 Malonyl-CoA + 2 (S)-Methylmalonyl-CoA + 10 NADPH + Eicosanoyl-ACP (n-C20:0) => 2 CO2 + 4 CoA + 5 H2O + 10 NADP+ + Phthiocerol precursor bound ACP | cytosol | - | - | -
PREPHACPH | H2O + Phthiocerol precursor bound ACP => Acyl carrier protein + H+ + Phthiocerol precursor | cytosol | - | - | -
PHTHDLS | H+ + Phthiocerol precursor => CO2 + Phthiodolone | cytosol | - | - | -
PHTHS | S-Adenosyl-L-methionine + NADPH + Phthiodolone => S-Adenosyl-L-homocysteine + NADP+ + Phthiocerol A | cytosol | - | - | -